Nitrate reduction (assimilation) in Ramlibacter tataouinensis

Class: Nitrogen metabolism. Proteins placed by automatic annotation (unreviewed entries).

Other members. Genes: UC35_02625 (A0A127JPL1)
